Organism: Oryza nivara
Source: OnivaraCyc enzyme list, placed on PMN pathways by enzyme name (computationally predicted pathway/genome database)

Reaction steps:
1. 5-hydroxy-CTP + H2O => 5-hydroxy-CMP + diphosphate + H+ (EC 3.6.1)
   no enzyme is linked to this step in the database
2. dUTP + H2O => H+ + dUMP + diphosphate (EC 3.6.1.23, 3.6.1.9)
   enzyme: dUTP diphosphatase, encoded by ONIVA03G30110
3. dCTP + H2O => H+ + dCMP + diphosphate (EC 3.6.1.9, 3.6.1.12, 3.6.1.65)
   enzyme: dCTP pyrophosphohydrolase, encoded by ONIVA04G06680, ONIVA04G02010, ONIVA07G12490

Genes (4): ONIVA03G30110, ONIVA04G06680, ONIVA04G02010, ONIVA07G12490

Pathway name: pyrimidine deoxyribonucleotides dephosphorylation

Identifier: PWY-7206
Pathway class: Metabolic Clusters; Pyrimidine Deoxyribonucleoside Degradation
Evidence in the reference record: experimental
